Pathway: Leukocyte transendothelial migration - Sciurus carolinensis (gray squirrel)
KEGG pathway ncar04670
Organism: Sciurus carolinensis (gray squirrel) (Eukaryotes > Animals > Mammals > Rodents)
Genes are placed on KEGG's reference pathway by orthology. The organism may not use every step.
Class: Organismal Systems > Immune system

Leukocyte migaration from the blood into tissues is vital for immune surveillance and inflammation. During this diapedesis of leukocytes, the leukocytes bind to endothelial cell adhesion molecules (CAM) and then migrate across the vascular endothelium. A leukocyte adherent to CAMs on the endothelial cells moves forward by leading-edge protrusion and retraction of its tail. In this process, alphaL /beta2 integrin activates through Vav1, RhoA, which subsequently activates the kinase p160ROCK. ROCK activation leads to MLC phosphorylation, resulting in retraction of the actin cytoskeleton. Moreover, Leukocytes activate endothelial cell signals that stimulate endothelial cell retraction during localized dissociation of the endothelial cell junctions. ICAM-1-mediated signals activate an endothelial cell calcium flux and PKC, which are required for ICAM-1 dependent leukocyte migration. VCAM-1 is involved in the opening of the "endothelial passage" through which leukocytes can extravasate. In this regard, VCAM-1 ligation induces NADPH oxidase activation and the production of reactive oxygen species (ROS) in a Rac-mediated manner, with subsequent activation of matrix metallopoteinases and loss of VE-cadherin-mediated adhesion.

## Interactions and regulation (reference wiring, genes placed by orthology)
* Key: -> activation, -| inhibition, => induced expression, =| repressed expression, --- binding, -+- dissociation, ..> indirect effect, -/- lost interaction, ... state change.
* Rapgef4/Rapgef3 -> the complex of Rap1a/Rap1b + Rassf5
* the complex of Rap1a/Rap1b + Rassf5 -> the complex of Itgb1 + Itga4; the complex of Itgal + Itgb2; the complex of Itgam + Itgb2
* the complex of Itgal + Itgb2 -> Vav2/Vav1/Vav3
* the complex of Itgal + Itgb2 ..> Ptk2b
* Vav2/Vav1/Vav3 -> Rhoa/124976920 [RHOA]/124989136 [RHOA]
* Rhoa/124976920 [RHOA]/124989136 [RHOA] -> Rock1/Rock2
* Rock1/Rock2 -> Myl2 group (Myl2, Myl5, Myl7, Myl9, Myl10, Myl11, 124965640 [MYL12], 124965803 [MYL12], 124985330 [MYL12], 124991004 [MYL12])
* Ptk2b ..> Vav2/Vav1/Vav3
* Vav2/Vav1/Vav3 -> Rac2; Cdc42/124990642 [CDC42]/124993558 [CDC42]; Rac1/124971456 [RAC1]
* Cxcr4 --- Gnai3/Gnai1/Gnai2
* Cxcr4 ..> Ptk2b
* Gnai3/Gnai1/Gnai2 -> Pik3cd group (Pik3cd, Pik3cb, Pik3ca, Pik3r2, Pik3r1)
* Pik3cd group -> Itk/Txk
* Itk/Txk -> Vav2/Vav1/Vav3
* Jam3 --- the complex of Itgb2 + Itgam
* F11r --- the complex of Itgb2 + Itgal
* Vcam1 --- the complex of Itgb1 + Itga4; Msn/Ezr
* Vcam1 ..> Pik3cd group
* Msn/Ezr ..> Actb group (Actb, Actg1, 124958454 [ACTB_G1], 124971792 [ACTB_G1], 124976675 [ACTB_G1], 124982432 [ACTB_G1], 124984855 [ACTB_G1])
* Pik3cd group ..> Rac1/124971456 [RAC1]
* Rac1/124971456 [RAC1] -> the complex of Cybb + 124967250 [CYBA] + Ncf2 + Ncf1 + Ncf4
* Msn/Ezr --- Icam1
* Icam1 --- the complex of Itgal + Itgb2
* Icam1 -> Plcg1/Plcg2
* Icam1 ..> Rhoa/124976920 [RHOA]/124989136 [RHOA]
* Rhoa/124976920 [RHOA]/124989136 [RHOA] ..> Ptk2; Pxn; Bcar1
* Rock1/Rock2 -> Myl2 group (phosphorylation)
* Myl2 group -> Actb group
* Actb group --- Ctnna2 group (Ctnna2, Ctnna3, Ctnna1, 124984438 [CTNNA])
* Ctnna2 group --- Ctnnb1
* Thy1 --- the complex of Itgam + Itgb2
* Thy1 -| Arhgap35/Arhgap5
* Arhgap35/Arhgap5 -| Rhoa/124976920 [RHOA]/124989136 [RHOA]
* Jam2 --- the complex of Itgb1 + Itga4
* Pecam1 --- Ctnnb1
* Pecam1 -+- Pecam1
* Prkca/Prkcb/Prkcg ..> Ptk2; Pxn; Bcar1
* Rap1a/Rap1b -| Rhoa/124976920 [RHOA]/124989136 [RHOA]; Sipa1
* Rap1a/Rap1b --- Afdn
* Cldn25 group (Cldn25, Cldn19, Cldn6, Cldn9, Cldn3, Cldn4, Cldn15, Cldn2, Cldn34, Cldn7, Cldn22, Cldn23, Cldn10, Cldn20, Cldn12, Cldn5, Cldn18, Cldn1, Cldn16, Cldn14, Cldn8, Cldn17, Cldn11, Ocln, Esam, 124981916 [CLDN]) --- Cldn25 group
* Cdh5 --- Ctnnd1; Ctnnb1
* Cdh5 -+- Cdh5

## Genes
* Pik3cd (124963509): phosphatidylinositol 4,5-bisphosphate 3-kinase catalytic subunit delta isoform isoform X1 [K00922; EC 2.7.1.153]
* Pik3cb (124993166): phosphatidylinositol 4,5-bisphosphate 3-kinase catalytic subunit beta isoform [K00922; EC 2.7.1.153]
* Pik3ca (124993330): phosphatidylinositol 4,5-bisphosphate 3-kinase catalytic subunit alpha isoform [K00922; EC 2.7.1.153]
* Plcg1 (124977089): 1-phosphatidylinositol 4,5-bisphosphate phosphodiesterase gamma-1 [K01116; EC 3.1.4.11]
* Mmp2 (124967289): 72 kDa type IV collagenase [K01398; EC 3.4.24.24]
* Mmp9 (124977457): matrix metalloproteinase-9-like [K01403; EC 3.4.24.35]
* Ctnnb1 (124969493): catenin beta 1 [K02105]
* Pik3r2 (124968815): phosphatidylinositol 3-kinase regulatory subunit beta [K02649]
* Pik3r1 (124986648): phosphatidylinositol 3-kinase regulatory subunit alpha isoform X1 [K02649]
* Prkca (124979014): protein kinase C alpha type isoform X1 [K02677; EC 2.7.11.13]
* Cxcr4 (124980050): C-X-C chemokine receptor type 4 [K04189]
* Rapgef4 (124978987): rap guanine nucleotide exchange factor 4 isoform X1 [K04351]
* Rap1a (124978224): Ras-related protein Rap-1A [K04353]
* Rac1 (124970154): ras-related C3 botulinum toxin substrate 1 isoform X1 [K04392]
* 124971456: ras-related C3 botulinum toxin substrate 1-like [K04392]
* Cdc42 (124980858): cell division control protein 42 homolog isoform X1 [K04393]
* 124990642: cell division control protein 42 homolog [K04393]
* 124993558: cell division control protein 42 homolog [K04393]
* 124978202: mitogen-activated protein kinase 14-like isoform X1 [K04441; EC 2.7.11.24]
* Mapk12 (124982485): mitogen-activated protein kinase 12 isoform X1 [K04441; EC 2.7.11.24]
* Mapk11 (124982486): LOW QUALITY PROTEIN: mitogen-activated protein kinase 11-like [K04441; EC 2.7.11.24]
* Mapk14 (124988515): mitogen-activated protein kinase 14 isoform X1 [K04441; EC 2.7.11.24]
* Mapk13 (124989076): mitogen-activated protein kinase 13 [K04441; EC 2.7.11.24]
* 124976920: transforming protein RhoA-like [K04513]
* 124989136: transforming protein RhoA-like isoform X1 [K04513]
* Rhoa (124993416): transforming protein RhoA [K04513]
* Rock1 (124965296): rho-associated protein kinase 1 isoform X1 [K04514; EC 2.7.11.39]
* Gnai3 (124988012): guanine nucleotide-binding protein G(i) subunit alpha-3 [K04630]
* Gnai1 (124991078): guanine nucleotide-binding protein G(i) subunit alpha-1 [K04630]
* Gnai2 (124992673): guanine nucleotide-binding protein G(i) subunit alpha-2 [K04630]
* Ctnnd1 (124958471): catenin (cadherin-associated protein), delta 1 [K05690]
* Ctnna2 (124963367): catenin alpha [K05691]
* 124984438: catenin alpha [K05691]
* Ctnna3 (124985318): catenin alpha [K05691]
* Ctnna1 (124987558): catenin alpha [K05691]
* 124958454: actin, muscle-like [K05692]
* Actb (124969779): actin, cytoplasmic 1 [K05692]
* 124971792: actin, cytoplasmic 1-like [K05692]
* 124976675: actin, cytoplasmic 2-like [K05692]
* Actg1 (124979796): actin, cytoplasmic 2 [K05692]
* 124982432: actin, cytoplasmic 1-like [K05692]
* 124984855: actin, cytoplasmic 1-like [K05692]
* Actn4 (124966328): alpha-actinin-4 isoform X1 [K05699]
* Actn1 (124977138): LOW QUALITY PROTEIN: alpha-actinin-1-like [K05699]
* Vcl (124985202): vinculin isoform X1 [K05700]
* Afdn (124989634): afadin [K05702]
* Itgal (124970604): integrin alpha-L-like isoform X1 [K05718]
* Itgb1 (124961697): integrin beta-1 isoform X1 [K05719]
* Ptk2 (124964882): focal adhesion kinase 1 isoform X1 [K05725; EC 2.7.10.2]
* Bcar1 (124967218): breast cancer anti-estrogen resistance 1 [K05726]
* Vav2 (124964423): guanine nucleotide exchange factor VAV [K05730]
* Vav1 (124969345): guanine nucleotide exchange factor VAV [K05730]
* Vav3 (124980429): guanine nucleotide exchange factor VAV [K05730]
* Arhgap35 (124966409): LOW QUALITY PROTEIN: rho GTPase-activating protein 35-like [K05732]
* Pxn (124990910): paxillin [K05760]
* Msn (124972222): moesin [K05763]
* Plcg2 (124966613): 1-phosphatidylinositol 4,5-bisphosphate phosphodiesterase gamma-2 [K05859; EC 3.1.4.11]
* Ptk2b (124982353): protein-tyrosine kinase 2-beta isoform X1 [K05871; EC 2.7.10.2]
* Cldn25 (124958071): putative claudin-25 [K06087]
* Cldn19 (124961321): claudin-19 [K06087]
* Cldn6 (124970096): claudin-6 isoform X1 [K06087]
* Cldn9 (124970098): claudin-9 [K06087]
* Cldn3 (124970156): claudin-3 [K06087]
* Cldn4 (124970343): claudin-4 [K06087]
* Cldn15 (124970511): claudin-15 isoform X1 [K06087]
* Cldn2 (124971326): claudin-2 [K06087]
* Cldn34 (124973561): claudin-34-like [K06087]
* Cldn7 (124979596): claudin-7 [K06087]
* 124981916: putative claudin-24 [K06087]
* Cldn22 (124983086): claudin-22-like [K06087]
* Cldn23 (124983153): claudin-23 [K06087]
* Cldn10 (124984601): claudin-10 isoform X1 [K06087]
* Cldn20 (124988159): claudin-20-like [K06087]
* Cldn12 (124990694): claudin-12 [K06087]
* Cldn5 (124990896): claudin-5 [K06087]
* Cldn18 (124992371): claudin-18 isoform X1 [K06087]
* Cldn1 (124993128): claudin-1 [K06087]
* Cldn16 (124993130): claudin-16 [K06087]
* Cldn14 (124993193): claudin-14 [K06087]
* Cldn8 (124993270): claudin-8 [K06087]
* Cldn17 (124993271): claudin-17 [K06087]
* Cldn11 (124993420): claudin-11 [K06087]
* Ocln (124987484): occludin [K06088]
* F11r (124977938): junctional adhesion molecule 1 [K06089]
* 124965656: LOW QUALITY PROTEIN: vasodilator-stimulated phosphoprotein-like [K06274]
* Vasp (124967235): vasodilator-stimulated phosphoprotein isoform X1 [K06274]
* Itgam (124970041): integrin alpha-M-like isoform X1 [K06461]
* Itgb2 (124992608): integrin beta-2 [K06464]
* Pecam1 (124979712): platelet/endothelial cell adhesion molecule [K06471]
* Itga4 (124979906): LOW QUALITY PROTEIN: integrin alpha-4-like [K06483]
* Icam1 (124968554): intercellular adhesion molecule 1-like isoform X1 [K06490]
* Thy1 (124958154): thy-1 membrane glycoprotein-like [K06514]
* Vcam1 (124960568): vascular cell adhesion molecule 1 [K06527]
* Cdh5 (124967255): cadherin 5, type 2, VE-cadherin [K06533]
* Jam2 (124993034): junctional adhesion molecule 2 [K06735]
* Jam3 (124959713): junctional adhesion molecule 3 [K06785]
* Esam (124960304): endothelial cell adhesion molecule [K06787]
* Ptpn11 (124990645): tyrosine-protein phosphatase non-receptor type 11 isoform X1 [K07293; EC 3.1.3.48]
* Itk (124987174): tyrosine-protein kinase ITK/TSK isoform X1 [K07363; EC 2.7.10.2]
* Rap1b (124982482): ras-related protein Rap-1b [K07836]
* Rac2 (124982630): Ras-related C3 botulinum toxin substrate 2 [K07860]
* Rhoh (124994591): Ras homolog gene family, member H [K07873]
* Ezr (124988473): ezrin [K08007]
* 124967250: cytochrome b-245 light chain [K08009]
* Ncf2 (124962411): neutrophil cytosol factor 2 [K08010]
* Ncf1 (124970474): neutrophil cytosol factor 1 [K08011]
* Ncf4 (124983815): neutrophil cytosol factor 4 isoform X1 [K08012]
* Sipa1 (124960076): signal-induced proliferation-associated gene 1 [K08013]
* Rapgef3 (124982354): Rap guanine nucleotide exchange factor 3 [K08014]
* Rassf5 (124962262): Ras association domain-containing protein 5 [K08015]
* Txk (124994552): tyrosine-protein kinase TXK isoform X1 [K08016; EC 2.7.10.2]
* Myl2 (124990741): myosin regulatory light chain 2 [K10351]
* Myl5 (124994326): myosin regulatory light chain 5 [K12753]
* Myl7 (124991133): myosin regulatory light chain 7 [K12754]
* Myl9 (124977953): myosin regulatory light polypeptide 9 [K12755]
* Myl10 (124970550): myosin regulatory light chain 10 [K12756]
* 124965640: myosin regulatory light polypeptide 9 isoform X1 [K12757]
* 124965803: myosin regulatory light chain 12B [K12757]
* 124985330: myosin regulatory light chain 12B-like [K12757]
* 124991004: myosin regulatory light chain 12B-like [K12757]
* Myl11 (124970555): myosin regulatory light chain 2, skeletal muscle isoform type 2 [K12758]
* Arhgap5 (124976226): rho GTPase-activating protein 5 isoform X1 [K13709]
* Rock2 (124962770): rho-associated protein kinase 2 isoform X1 [K17388; EC 2.7.11.39]
* Prkcb (124970211): LOW QUALITY PROTEIN: protein kinase C beta type-like [K19662; EC 2.7.11.13]
* Prkcg (124967611): protein kinase C gamma type [K19663; EC 2.7.11.13]
* Cybb (124972580): cytochrome b-245 heavy chain [K21421; EC 1.-.-.-]
